Formaldehyde degradation in Salipiger bermudensis HTCC2601

Class: One-carbon metabolism. Proteins placed by automatic annotation (unreviewed entries).

Sub-pathway: formate from formaldehyde (glutathione route)
Step 1 of 3: S-(hydroxymethyl)glutathione synthase (EC 4.4.1.22). Genes: gfa (R2601_04863, Q0FSD1)
  S-(hydroxymethyl)glutathione = glutathione + formaldehyde [RHEA:22488]
